biotin biosynthesis I in Penicillium carneum
Subsystem of Pcarneum (Penicillium-GEMs), a genome-scale metabolic model of Penicillium carneum. It holds 3 reactions and 4 genes.
The model file names no subsystems; reactions are grouped by the subsystem or pathway that their identifiers have in BiGG, VMH, KEGG or MetaCyc, so a group may be only a fragment of its pathway.

1. no name ENZRXN-8787
   S-adenosyl-L-methionine + 8-amino-7-oxononanoate <=> 7,8-diaminopelargonate + S-adenosyl-4-methylthio-2-oxobutanoate  (CCO-CYTOSOL)
   Genes: PcarLCP05634S0569-1g08314 or PcarLCP05634S0939-2g10328 or PcarLCP05634S0910-1g10211

2. no name DETHIOBIOTIN-SYN-ENZRXN
   CO2 + ATP + 7,8-diaminopelargonate => dethiobiotin + 3 H+ + ADP + phosphate  (CCO-CYTOSOL)

3. no name ENZRXN-1121
   dethiobiotin + a sulfurated + 2 S-adenosyl-L-methionine + 2 a reduced [2Fe-2S] ferredoxin => 2 an oxidized [2Fe-2S] ferredoxin + biotin + 2 5'-deoxyadenosine + an unsulfurated + 2 L-methionine  (CCO-CYTOSOL)
   Genes: PcarLCP05634S0307-13g05890